Organism: Salvia bowleyana
Source: MapMan bin assignment (PLAZA 5.0)

Genes assigned to this bin (2):
- SalBow4G1052
- SalBow4G2925

MapMan bin: Secondary metabolism > terpenoids > methylerythritol phosphate (MEP) pathway > 1-deoxy-d-xylulose 5-phosphate import > D-xylulose 5-phosphate transporter
Identifier: 9.1.2.1.2
Parent bin: Secondary metabolism > terpenoids > methylerythritol phosphate (MEP) pathway > 1-deoxy-d-xylulose 5-phosphate import
